Pathway: D-Amino acid metabolism - Cebidichthys violaceus (monkeyface prickleback)
KEGG pathway cve00470
Organism: Cebidichthys violaceus (monkeyface prickleback) (Eukaryotes > Animals > Fishes > other Teleostei)
Genes are placed on KEGG's reference pathway by orthology. The organism may not use every step.
Class: Metabolism > Metabolism of other amino acids

Reactions:
- cis-4-Hydroxy-D-proline => 1-Pyrroline-4-hydroxy-2-carboxylate. cis-4-Hydroxy-D-proline + Oxygen <=> 1-Pyrroline-4-hydroxy-2-carboxylate + Hydrogen peroxide (R04221, EC 1.4.3.3). Catalysed by D-amino-acid oxidase: 137867589.
- D-Ornithine => 5-Amino-2-oxopentanoic acid. D-Ornithine + H2O + Oxygen <=> 5-Amino-2-oxopentanoic acid + Ammonia + Hydrogen peroxide (R02457, EC 1.4.3.3). Catalysed by D-amino-acid oxidase: 137867589.
- D-Arginine => 5-Guanidino-2-oxopentanoate. D-Arginine + H2O + Oxygen <=> 5-Guanidino-2-oxopentanoate + Ammonia + Hydrogen peroxide (R02923, EC 1.4.3.3). Catalysed by D-amino-acid oxidase: 137867589.
- D-Aspartate => Oxaloacetate. D-Aspartate + H2O + Oxygen <=> Oxaloacetate + Ammonia + Hydrogen peroxide (R00359, EC 1.4.3.1). Catalysed by D-aspartate oxidase: ddo (137880262).
- D-Glutamine => D-Glutamate. D-Glutamine + H2O <=> D-Glutamate + Ammonia (R01579, EC 3.5.1.2). Catalysed by glutaminase: glsb (137868350), gls2b (137873934), 137878972, glsl (137881520), 137886959.
- D-Glutamate => 5-Oxo-D-proline. D-Glutamate <=> 5-Oxo-D-proline + H2O (R01583, EC 4.2.1.48). Catalysed by D-glutamate cyclase: dglucy (137877698).
- D-Serine <=> Pyruvate. D-Serine <=> Pyruvate + Ammonia (R00221, EC 4.3.1.18). Catalysed by D-serine ammonia-lyase: zgc:162816 (137865854).
- D-Proline => 1-Pyrroline-2-carboxylate. D-Proline + Oxygen <=> 1-Pyrroline-2-carboxylate + Hydrogen peroxide (R02894, EC 1.4.3.3). Catalysed by D-amino-acid oxidase: 137867589.
